Chorismate biosynthesis in Parahaliea aestuarii

Class: Metabolic intermediate biosynthesis. Proteins placed by automatic annotation (unreviewed entries).

Sub-pathway: chorismate from D-erythrose 4-phosphate and phosphoenolpyruvate
Step 1 of 7: 3-deoxy-7-phosphoheptulonate synthase (EC 2.5.1.54). Genes: FVW59_10170 (A0A5C8ZSM5), FVW59_13160 (A0A5C8ZUK6), FVW59_00040 (A0A5C9A575)
  D-erythrose 4-phosphate + phosphoenolpyruvate + H2O = 7-phospho-2-dehydro-3-deoxy-D-arabino-heptonate + phosphate [RHEA:14717]
Step 2 of 7: 3-dehydroquinate synthase (EC 4.2.3.4). Genes: aroB (FVW59_09210, A0A5C8ZYT6)
  7-phospho-2-dehydro-3-deoxy-D-arabino-heptonate = 3-dehydroquinate + phosphate [RHEA:21968]
Step 3 of 7: 3-dehydroquinate dehydratase (EC 4.2.1.10). Genes: aroQ (FVW59_18230, A0A5C8ZQ32)
  3-dehydroquinate = 3-dehydroshikimate + H2O [RHEA:21096]
Step 4 of 7: shikimate dehydrogenase (NADP(+)) (EC 1.1.1.25). Genes: aroE (FVW59_07805, A0A5C8ZXN3)
  shikimate + NADP(+) = 3-dehydroshikimate + NADPH + H(+) [RHEA:17737]
Step 5 of 7: shikimate kinase (EC 2.7.1.71). Genes: aroK (FVW59_17500, A0A5C8ZLG8), aroK (FVW59_09205, A0A5C8ZXL5)
  shikimate + ATP = 3-phosphoshikimate + ADP + H(+) [RHEA:13121]
Step 6 of 7: 3-phosphoshikimate 1-carboxyvinyltransferase (EC 2.5.1.19). Genes: aroA (FVW59_04115, A0A5C9A797)
  3-phosphoshikimate + phosphoenolpyruvate = 5-O-(1-carboxyvinyl)-3-phosphoshikimate + phosphate [RHEA:21256]
Step 7 of 7: chorismate synthase (EC 4.2.3.5). Genes: aroC (FVW59_12240, A0A5C8ZUM9)
  5-O-(1-carboxyvinyl)-3-phosphoshikimate = chorismate + phosphate [RHEA:21020]
